# Lipid metabolism > fatty acid biosynthesis > plastidial fatty acid synthase (ptFAS) system > hydroxyacyl-ACP dehydratase (ptHD)

Organism: Schrenkiella parvula
Source: MapMan bin assignment (PLAZA 5.0)

Genes assigned to this bin (2):
- Sp4g01270
- Sp6g33240

Identifier: 5.1.4.3
Parent bin: Lipid metabolism > fatty acid biosynthesis > plastidial fatty acid synthase (ptFAS) system
